Efferocytosis - Achromobacter sp. B7
KEGG pathway achb04148
Organism: Achromobacter sp. B7 (Prokaryotes > Bacteria > Betaproteobacteria > Achromobacter)
Projected from a reference pathway through KEGG orthologs, so not all of it need apply to this organism.
Class: Cellular Processes > Transport and catabolism

## Genes
  rocF (DVB37_13075): arginase [K01476; EC 3.5.3.1]
  petA (DVB37_00815): ubiquinol-cytochrome c reductase iron-sulfur subunit [K00411; EC 7.1.1.8]
